Gut microbiome atlas model msp_0226: Taurine and hypotaurine metabolism
Organism: Desulfovibrionaceae bacterium CIM:MAG 900 (metagenomic species pangenome msp_0226)
4 reactions.
The model file names no subsystems; reactions are grouped by the subsystem or pathway that their identifiers have in BiGG, VMH, KEGG or MetaCyc, so a group may be only a fragment of its pathway.

1. Acetyl-CoA:orthophosphate acetyltransferase (rxn00173), EC 2.3.1.8
   Phosphate + Acetyl-CoA + H+ <=> CoA + Acetylphosphate  (cytosol)

2. ATP:acetate phosphotransferase (rxn00225), EC 2.7.2.1, 2.7.2.15
   ADP + Acetylphosphate => ATP + Acetate + H+  (cytosol)

3. taurine:pyruvate aminotransferase (rxn03924), EC 2.6.1.77
   Pyruvate + Taurine <=> L-Alanine + Sulfoacetaldehyde  (cytosol)

4. (5-Glutamyl)-peptide:amino-acid 5-glutamyltransferase (rxn06025), EC 2.3.2.2
   H+ + Taurine + (5-L-Glutamyl)-peptide <=> 5-Glutamyl-taurine + Peptide  (cytosol)